Organism: Phaeovulum veldkampii DSM 11550. Proteins placed by automatic annotation (unreviewed entries).

Other members. Genes: lspA (C5F46_02660, A0A2T4JLV8)

Pathway: lipoprotein biosynthesis (signal peptide cleavage) (protein modification) in Phaeovulum veldkampii DSM 11550.
